One subsystem of Fruitfly-GEM, a genome-scale metabolic model of Drosophila melanogaster, version 2.1.0: 13 reactions and 15 genes.

reaction | equation | compartment | EC | gene rule | PMID
Galnac Transferase, Golgi Apparatus | UDP-N-acetyl-D-galactosamine + Protein-Linked Serine Or Threonine Residue (O-Glycosylation Site) => H+ + Tn-antigen + UDP | Golgi apparatus | 2.4.1.41 | Pgant7 or Pgant1 or Pgant3 or Pgant9 or Pgant5 or Pgant2 or CG10000 or Pgant6 or Pgant35A | 10767557, 12417297, 12507512, 12634319, 15147861, 9765313
UDP-GlcNAc:betaGal beta-1,3-N-acetylglucosaminyltransferase (Tn-antigen) | Tn-antigen + UDP-N-acetylglucosamine => core 3 + H+ + UDP | Golgi apparatus | 2.4.1.147 | brn | -
core 3 to core 4 conversion | core 3 + UDP-N-acetylglucosamine => core 4 + H+ + UDP | Golgi apparatus | 2.4.1.148 | brn | -
N-acetylgalactosaminide beta-1,3-galactosyltransferase (Tn-antigen) | Tn-antigen + UDP-galactose => H+ + T-antigen + UDP | Golgi apparatus | 2.4.1.122 | C1GalTA or CG34057 | -
alpha-1,4-N-acetylglucosaminyltransferase (T-antigen) | T-antigen + UDP-N-acetylglucosamine => glcnac-alpha-1,4-core 1 + H+ + UDP | Golgi apparatus | 2.4.1.- | α4GT1 or α4GT2 | -
Tn-antigen to core 5 conversion | Tn-antigen + UDP-N-acetyl-D-galactosamine => core 5 + H+ + UDP | Golgi apparatus | - | - | -
Tn-antigen to core 7 conversion | Tn-antigen + UDP-N-acetyl-D-galactosamine => core 7 + H+ + UDP | Golgi apparatus | - | - | -
Tn-antigen to core 8 conversion | Tn-antigen + UDP-galactose => core 8 + H+ + UDP | Golgi apparatus | - | - | -
beta-1,4-galactosyltransferase (G00031) | G00031 + UDP-galactose => G00032 + H+ + UDP | Golgi apparatus | 2.4.1.- | β4GalNAcTB | -
[protein] to [protein]-L-serine conversion | [protein] + serine => [protein]-L-serine + H2O | cytosol | - | - | -
polypeptide N-acetylgalactosaminyltransferase ([protein]-L-serine) | [protein]-L-serine + UDP-N-acetyl-D-galactosamine => H+ + Tn-antigen + UDP | Golgi apparatus | 2.4.1.41 | CG10000 or Pgant7 or Pgant1 or Pgant3 or Pgant9 or Pgant5 or Pgant2 or Pgant6 or Pgant35A | -
alpha-1,4-N-acetylglucosaminyltransferase (core 2) | core 2 + UDP-N-acetylglucosamine => glcnac-alpha-1,4-core 2 + H+ + UDP | Golgi apparatus | 2.4.1.- | α4GT1 or α4GT2 | -
core 6 to F1alpha conversion | core 6 + UDP-galactose => F1alpha + H+ + UDP | Golgi apparatus | - | - | -

Subsystem: O-glycan metabolism